MapMan bin: Protein homeostasis > protein quality control > smallHsp holdase chaperone activities > class-PX protein
Species: Erigeron canadensis
Database: MapMan bin assignment (PLAZA 5.0)
Identifier: 19.1.8.10
Parent bin: Protein homeostasis > protein quality control > smallHsp holdase chaperone activities

Genes assigned to this bin (1):
- ECA233G1048
